7,8-dihydroneopterin triphosphate biosynthesis in Kineobactrum sediminis

Class: Cofactor biosynthesis. Proteins placed by automatic annotation (unreviewed entries).

Sub-pathway: 7,8-dihydroneopterin triphosphate from GTP
Step 1 of 1: GTP cyclohydrolase I (EC 3.5.4.16). Genes: folE (CWI75_11180, A0A2N5Y1Q3), folE (CWI75_07730, A0A2N5Y4H3)
  GTP + H2O = 7,8-dihydroneopterin 3'-triphosphate + formate + H(+) [RHEA:17473]
